One subsystem of phaeogem Aureococcus anophagefferens, a genome-scale metabolic model of Aureococcus anophagefferens: 10 reactions and 34 genes.

reaction | equation | compartment | EC | gene rule | PMID
RXN-13443 | (5Z,8Z,11Z,14Z,17Z)-3-oxodocosapentaenoyl-CoA + NAD(P)H + H+ → (3R,5Z,8Z,11Z,14Z,17Z)-3-hydroxydocosapentaenoyl-CoA + NAD(P)+ | cytosol | - | (EGB04436) or (EGB07206) or (EGB03206) or (EGB12472) or (EGB09646) or (EGB06348) | -
RXN-13444 | (3R,5Z,8Z,11Z,14Z,17Z)-3-hydroxydocosapentaenoyl-CoA → (2E,7Z,10Z,13Z,16Z,19Z)-docosahexaenoyl-CoA + H2O | cytosol | - | (EGB10245 and EGB07204) or (EGB06092) | -
RXN-13445 | (2E,7Z,10Z,13Z,16Z,19Z)-docosahexaenoyl-CoA + a reduced two electron carrier → (7Z,10Z,13Z,16Z,19Z)-docosapentaenoyl-CoA + an oxidized electron carrier | cytosol | - | (EGB03883 and EGB08615) or (EGB05153) or (EGB03161) | -
RXN-16129 | (9Z,12Z,15Z,18Z,21Z)-3-oxotetracosapentaenoyl-CoA + NADPH + H+ → (3R,9Z,12Z,15Z,18Z,21Z)-3-hydroxytetracosapentaenoyl-CoA + NADP+ | cytosol | - | (EGB04436) or (EGB07206) or (EGB03206) or (EGB12472) or (EGB09646) or (EGB06348) | -
RXN-16130 | (3R,9Z,12Z,15Z,18Z,21Z)-3-hydroxytetracosapentaenoyl-CoA → (2E,9Z,12Z,15Z,18Z,21Z)-tetracosahexaenoyl-CoA + H2O | cytosol | - | (EGB10245 and EGB07204) or (EGB06092) | -
RXN-16131 | (2E,9Z,12Z,15Z,18Z,21Z)-tetracosahexaenoyl-CoA + NADPH + H+ → (9Z,12Z,15Z,18Z,21Z)-tetracosapentaenoyl-CoA + NADP+ | cytosol | - | (EGB03883 and EGB08615) or (EGB05153) or (EGB03161) | -
RXN-16132 | (9Z,12Z,15Z,18Z,21Z)-tetracosapentaenoyl-CoA + dioxygen + 2 a ferrocytochrome b5 + 2 H+ → (6Z,9Z,12Z,15Z,18Z,21Z)-tetracosahexaenoyl-CoA + 2 H2O + 2 a ferricytochrome b5 | cytosol | - | EGB08313 and EGB03053 | -
acyl-CoA oxidase | (6Z,9Z,12Z,15Z,18Z,21Z)-tetracosahexaenoyl-CoA + dioxygen → (2E,6Z,9Z,12Z,15Z,18Z,21Z)-tetracosaheptaenoyl-CoA + hydrogen peroxide | cytosol | - | (EGB08535 and EGB10665) or (EGB09695) or (EGB10607 and EGB03886) | -
RXN-16135 | (2E,6Z,9Z,12Z,15Z,18Z,21Z)-tetracosaheptaenoyl-CoA + H2O → (3S,6Z,9Z,12Z,15Z,18Z,21Z)-3-hydroxytetracosahexaenoyl-CoA | cytosol | - | (EGB12550) or (EGB07797) or (EGB08693) or (EGB08265) or (EGB05338 and EGB02766) or (EGB06250) or (EGB01906 and EGB08560) or (EGB09950) or (EGB04285) or (EGB09477) or (EGB09779) | -
rxn07727 | (6Z,9Z,12Z,15Z,18Z,21Z)-3-oxotetracosahexaenoyl-CoA + CoA → (4Z,7Z,10Z,13Z,16Z,19Z)-docosahexaenoyl-CoA + acetyl-CoA | cytosol | - | (EGB12550) or (EGB08693) or (EGB09779) or (EGB10089) | -

Genes: EGB04436, EGB07206, EGB03206, EGB12472, EGB09646, EGB06348, EGB10245, EGB07204, EGB06092, EGB03883, EGB08615, EGB05153, EGB03161, EGB08313, EGB03053, EGB08535, EGB10665, EGB09695, EGB10607, EGB03886, EGB12550, EGB07797, EGB08693, EGB08265, EGB05338, EGB02766, EGB06250, EGB01906, EGB08560, EGB09950, EGB04285, EGB09477, EGB09779, EGB10089

Subsystem: docosahexaenoate biosynthesis III (6-desaturase, mammals)